Organism: Lichenihabitans psoromatis PAMC 29148, genome GCF_004323635.1 (Alphaproteobacteria); 12 of 18 orthologous groups of one pathway present.

- VirB2, Type IV secretion/DNA transfer system pilin VirB2/TrbC (COG3838): EY713_RS10760 (WP_131114776.1, 110 aa), EY713_RS22135 (WP_131120234.1, 100 aa)
- VirB3, Type IV secretion system core protein VirB3 (COG3702): EY713_RS22140 (WP_131120236.1, 98 aa)
- VirB4, Type IV secretion system ATPase VirB4 (COG3451): EY713_RS10750 (WP_131119565.1, 812 aa), EY713_RS22145 (WP_131120239.1, 803 aa)
- VirB6, Type IV secretion/DNA transfer system core protein VirB6, VirB6//TrbL family (COG3704): EY713_RS22170 (WP_131120248.1, 370 aa)
- VirB8, Type IV secretion/DNA transfer system core protein VirB8 (COG3736): EY713_RS22175 (WP_131120251.1, 237 aa)
- VirB9, Type IV secretion/DNA transfer system protein VirB9/TraO/TrbG/CagX (COG3504): EY713_RS10725 (WP_131114771.1, 347 aa), EY713_RS22180 (WP_245573051.1, 235 aa)
- VirB10, Type IV secretion/DNA transfer system protein VirB10/TraF (COG2948): EY713_RS10720 (WP_131114770.1, 412 aa), EY713_RS22185 (WP_245573052.1, 413 aa)
- VirD2, Type IV secretion/DNA transfer system DNA endonuclease (relaxase) VirD2 (COG3843): EY713_RS21940 (WP_131120180.1, 771 aa)
- VirD4, Type IV secretion/DNA transfer system ATPase VirD4/TraG/TraD (COG3505): EY713_RS10775 (WP_131114779.1, 664 aa), EY713_RS22195 (WP_131120257.1, 713 aa)
- TrbD, Type IV secretion/DNA transfer system protein TrbD, VirB3/TrbD family (COG5268): EY713_RS10755 (WP_245572969.1, 98 aa)
- TrbF, Type IV secretion/DNA transfer system protein TrbF, VirB8/TrbF family (COG3701): EY713_RS10730 (WP_131114772.1, 229 aa)
- TrbL, Type IV secretion/DNA transfer system protein TrbL, VirB6//TrbL family (COG3846): EY713_RS10735 (WP_131114773.1, 452 aa)
Not found in this genome: VirB1 (COG6031), VirB5 (COG6032), VirB7 (COG6033), VirB11 (COG0630), VirJ (COG3946), TraF (COG4959)

Pathway or system: Type IV secretion system.
